L-homocysteine biosynthesis in Acidithiobacillus caldus ATCC 51756

Class: Amino-acid biosynthesis. Proteins placed by automatic annotation (unreviewed entries).

Sub-pathway: L-homocysteine from S-adenosyl-L-homocysteine
Step 1 of 1: adenosylhomocysteinase (EC 3.13.2.1). Genes: ahcY (Acaty_c0361, A0A059ZWD0)
  S-adenosyl-L-homocysteine + H2O = L-homocysteine + adenosine [RHEA:21708]
